# Basal cell carcinoma - Macaca fascicularis (crab-eating macaque)
KEGG pathway mcf05217
Organism: Macaca fascicularis (crab-eating macaque) (Eukaryotes > Animals > Mammals > Primates)
Genes are placed on KEGG's reference pathway by orthology. The organism may not use every step.
Class: Human Diseases > Cancer: specific types

Cancer of the skin is the most common cancer in Caucasians and basal cell carcinomas (BCC) account for 90% of all skin cancers. The vast majority of BCC cases are sporadic, though there is a rare familial syndrome basal cell nevus syndrome (BCNS, or Gorlin syndrome) that predisposes to development of BCC. In addition, there is strong epidemiological and genetic evidence that demonstrates UV exposure as a risk factor of prime importance. The development of basal cell carcinoma is associated with constitutive activation of sonic hedgehog signaling. The mutations in SMOH, PTCH1, and SHH in BCCs result in continuous activation of target genes. At a cellular level, sonic hedgehog signaling promotes cell proliferation. Mutations in TP53 are also found with high frequency (>50%) in sporadic BCC.

Interactions and regulation (reference wiring, genes placed by orthology):
* SHH inhibits PTCH1.
* TP53 has lost its interaction with CDKN1A, GADD45B/GADD45A/GADD45G, BAX, BAK1, DDB2 and POLK.
* SMO activates SUFU.
* SUFU has lost its interaction with GLI1/GLI2/GLI3.
* GLI1/GLI2/GLI3 induces expression of BMP2/BMP4, HHIP, GLI1, PTCH1/PTCH2 and WNT2 group (WNT2, WNT2B, WNT3, WNT3A, WNT4, WNT5B, WNT5A, WNT6, WNT7B, WNT7A, WNT8A, WNT8B, WNT9A, WNT9B, WNT10B, WNT10A, WNT11, WNT16, WNT1).
* WNT2 group activates FZD2 group (FZD2, FZD3, FZD4, FZD8, FZD5, FZD6, FZD1, FZD7, FZD10, FZD9).
* FZD2 group activates DVL3/DVL1/DVL2.
* DVL3/DVL1/DVL2 inhibits GSK3B.
* GSK3B inhibits CTNNB1.
* CTNNB1 activates TCF7 group (TCF7, TCF7L1, TCF7L2, LEF1).
* KIF7 binds SUFU.

Genes:
* WNT2 (102129174): protein Wnt-2 isoform X1 [K00182]
* WNT2B (102130917): protein Wnt-2b [K00182]
* WNT3 (102129654): proto-oncogene Wnt-3 isoform X1 [K00312]
* WNT3A (102131688): protein Wnt-3a isoform X1 [K00312]
* WNT4 (102143058): protein Wnt-4 isoform X1 [K00408]
* WNT5B (102129552): protein Wnt-5b isoform X1 [K00444]
* WNT5A (102146380): protein Wnt-5a isoform X1 [K00444]
* WNT6 (102132660): protein Wnt-6 [K00445]
* WNT7B (102135636): protein Wnt-7b isoform X2 [K00572]
* WNT7A (102137321): protein Wnt-7a isoform X1 [K00572]
* WNT8A (102120527): protein Wnt-8a isoform X1 [K00714]
* WNT8B (102121324): protein Wnt-8b [K00714]
* WNT9A (101867270): protein Wnt-9a isoform X1 [K01064]
* WNT9B (102130297): protein Wnt-9b [K01064]
* WNT10B (102121241): protein Wnt-10b isoform X2 [K01357]
* WNT10A (102133672): protein Wnt-10a [K01357]
* WNT11 (102130649): protein Wnt-11 isoform X2 [K01384]
* WNT16 (102142460): protein Wnt-16 [K01558]
* APC2 (102123489): adenomatous polyposis coli protein 2 isoform X3 [K02085]
* APC (102126553): adenomatous polyposis coli protein isoform X7 [K02085]
* CTNNB1 (102146984): catenin beta-1 isoform X1 [K02105]
* AXIN1 (102142970): axin-1 isoform X1 [K02157]
* BAX (102132255): apoptosis regulator BAX isoform X7 [K02159]
* FZD2 (102121830): frizzled-2 [K02235]
* FZD3 (102115052): frizzled-3 isoform X2 [K02329]
* DVL3 (102130032): segment polarity protein dishevelled homolog DVL-3 isoform X1 [K02353]
* DVL1 (102138928): segment polarity protein dishevelled homolog DVL-1 isoform X2 [K02353]
* DVL2 (102143975): segment polarity protein dishevelled homolog DVL-2 isoform X1 [K02353]
* FZD4 (102134081): frizzled-4 isoform X2 [K02354]
* FZD8 (102129777): frizzled-8 [K02375]
* FZD5 (102143139): frizzled-5 [K02375]
* FZD6 (102131578): frizzled-6 isoform X1 [K02376]
* FZD1 (102123369): frizzled-1 [K02432]
* FZD7 (102128172): frizzled-7 [K02432]
* TCF7 (102142248): LOW QUALITY PROTEIN: transcription factor 7 [K02620]
* FZD10 (102127626): frizzled-10 [K02842]
* FZD9 (102142058): frizzled-9 [K02842]
* GSK3B (102133756): glycogen synthase kinase-3 beta isoform X1 [K03083; EC 2.7.11.26]
* WNT1 (102120871): proto-oncogene Wnt-1 [K03209]
* POLK (101925142): DNA polymerase kappa isoform X1 [K03511; EC 2.7.7.7]
* AXIN2 (102129656): axin-2 isoform X2 [K04385]
* GADD45B (102115080): growth arrest and DNA damage-inducible protein GADD45 beta [K04402]
* GADD45A (102128083): growth arrest and DNA damage-inducible protein GADD45 alpha [K04402]
* GADD45G (102135480): growth arrest and DNA damage-inducible protein GADD45 gamma [K04402]
* TP53 (102135998): cellular tumor antigen P53 [K04451]
* TCF7L1 (102125513): transcription factor 7-like 1 isoform X2 [K04490]
* TCF7L2 (102116470): transcription factor 7-like 2 isoform X1 [K04491]
* LEF1 (101925349): lymphoid enhancer-binding factor 1 isoform X2 [K04492]
* BMP4 (102132568): bone morphogenetic protein 4 isoform X2 [K04662]
* PTCH1 (102121818): protein patched homolog 1 isoform X1 [K06225]
* SMO (102121742): smoothened homolog isoform X1 [K06226]
* SUFU (102129406): suppressor of fused homolog isoform X1 [K06229]
* GLI3 (102145019): transcriptional activator GLI3 isoform X3 [K06230]
* HHIP (102131133): hedgehog-interacting protein isoform X1 [K06231]
* CDKN1A (102136063): cyclin-dependent kinase inhibitor 1 [K06625]
* DDB2 (102124623): DNA damage-binding protein 2 isoform X1 [K10140]
* PTCH2 (102130537): protein patched homolog 2 isoform X9 [K11101]
* SHH (102120970): sonic hedgehog protein [K11988]
* BAK1 (102142357): bcl-2 homologous antagonist/killer isoform X1 [K14021]
* GLI1 (102136450): zinc finger protein GLI1 isoform X1 [K16797]
* GLI2 (102125979): zinc finger protein GLI2 isoform X1 [K16798]
* KIF7 (102141888): kinesin-like protein KIF7 isoform X6 [K18806]
* BMP2 (102145501): bone morphogenetic protein 2 [K21283]
